Carnitine biosynthesis in Mesorhizobium sangaii

Class: Amine and polyamine biosynthesis. Proteins placed by automatic annotation (unreviewed entries).

Member: trimethyllysine dioxygenase (EC 1.14.11.8). Genes: HNQ71_003114 (A0A841PI63)
  N(6),N(6),N(6)-trimethyl-L-lysine + 2-oxoglutarate + O2 = (3S)-3-hydroxy-N(6),N(6),N(6)-trimethyl-L-lysine + succinate + CO2 [RHEA:14181]
